Tyrosine, Tryptophan, and Phenylalanine Metabolism in Tsukamurella tyrosinosolvens DSM 44234
Subsystem of EMBL GEMs Tsukamurella tyrosinosolvens DSM 44234, a genome-scale metabolic model of Tsukamurella tyrosinosolvens DSM 44234. It holds 19 reactions and 21 genes.
The model file names no subsystems; reactions are grouped by the subsystem or pathway that their identifiers have in BiGG, VMH, KEGG or MetaCyc, so a group may be only a fragment of its pathway.

1. 3-deoxy-D-arabino-heptulosonate 7-phosphate synthetase (DDPA), EC 2.5.1.54
   D-Erythrose 4-phosphate + H2O + Phosphoenolpyruvate -> 2-Dehydro-3-deoxy-D-arabino-heptonate 7-phosphate + Phosphate  (cytosol)
   Genes: ABUE39_RS14960 or WP_068741041.1

2. 3-dehydroquinate synthase (DHQS), EC 4.2.3.4
   2-Dehydro-3-deoxy-D-arabino-heptonate 7-phosphate -> 3-Dehydroquinate + Phosphate  (cytosol)
   Genes: aroB

3. 3-dehydroquinate dehydratase, irreversible (DHQTi), EC 4.2.1.10
   3-Dehydroquinate -> 3-Dehydroshikimate + H2O  (cytosol)
   Genes: aroQ

4. Shikimate dehydrogenase (SHK3Dr), EC 1.1.1.282
   3-Dehydroshikimate + H+ + NADPH <-> NADP+ + Shikimate  (cytosol)
   Genes: WP_068525892.1 or WP_068742697.1

5. Shikimate kinase (SHKK), EC 2.7.1.71
   ATP + Shikimate -> ADP + H+ + Shikimate 5-phosphate  (cytosol)
   Genes: WP_068739107.1

6. 3-phosphoshikimate 1-carboxyvinyltransferase (PSCVT), EC 2.5.1.19
   Phosphoenolpyruvate + Shikimate 5-phosphate <-> 5-O-(1-Carboxyvinyl)-3-phosphoshikimate + Phosphate  (cytosol)
   Genes: aroA

7. Chorismate synthase (CHORS), EC 4.2.3.5
   5-O-(1-Carboxyvinyl)-3-phosphoshikimate -> Chorismate + Phosphate  (cytosol)
   Genes: aroC

8. Anthranilate synthase (ANS), EC 4.1.3.27
   Chorismate + L-Glutamine -> Anthranilate + L-Glutamate + H+ + Pyruvate  (cytosol)
   Genes: ABUE39_RS16655 or WP_068742316.1

9. Anthranilate phosphoribosyltransferase (ANPRT), EC 2.4.2.18
   Anthranilate + 5-Phospho-alpha-D-ribose 1-diphosphate -> Diphosphate + N-(5-Phospho-D-ribosyl)anthranilate  (cytosol)
   Genes: WP_068739203.1

10. Phosphoribosylanthranilate isomerase (irreversible) (PRAIi), EC 5.3.1.24
   N-(5-Phospho-D-ribosyl)anthranilate -> 1-(2-Carboxyphenylamino)-1-deoxy-D-ribulose 5-phosphate  (cytosol)
   Genes: WP_068742011.1 or WP_068742389.1

11. Indole-3-glycerol-phosphate synthase (IGPS), EC 4.1.1.48
   1-(2-Carboxyphenylamino)-1-deoxy-D-ribulose 5-phosphate + H+ -> C'-(3-Indolyl)-glycerol 3-phosphate + CO2 + H2O  (cytosol)
   Genes: WP_068742006.1

12. Tryptophan synthase (indoleglycerol phosphate) (TRPS1), EC 4.2.1.20
   C'-(3-Indolyl)-glycerol 3-phosphate + L-Serine -> Glyceraldehyde 3-phosphate + H2O + L-Tryptophan  (cytosol)
   Genes: WP_068742000.1 and WP_068742315.1

13. Tryptophan synthase (indoleglycerol phosphate) (TRPS3), EC 4.2.1.20
   C'-(3-Indolyl)-glycerol 3-phosphate -> Glyceraldehyde 3-phosphate + Indole  (cytosol)
   Genes: WP_068742000.1 and WP_068742315.1

14. Tryptophan synthase (indole) (TRPS2), EC 4.2.1.20
   Indole + L-Serine -> H2O + L-Tryptophan  (cytosol)
   Genes: ABUE39_RS11870 or (WP_068742000.1 and WP_068742315.1)

15. Phenylalanine transaminase (PHETA1), EC 2.6.1.9
   2-Oxoglutarate + L-Phenylalanine <-> L-Glutamate + Phenylpyruvate  (cytosol)
   Genes: WP_068742981.1

16. Tyrosine transaminase (TYRTA), EC 2.6.1.1, 2.6.1.5, 2.6.1.57
   2-Oxoglutarate + L-Tyrosine <-> 3-(4-Hydroxyphenyl)pyruvate + L-Glutamate  (cytosol)
   Genes: WP_068742981.1

17. Chorismate mutase (CHORM), EC 5.4.99.5
   Chorismate -> Prephenate  (cytosol)

18. Prephenate dehydrogenase (PPND), EC 1.3.1.12
   NAD+ + Prephenate -> 3-(4-Hydroxyphenyl)pyruvate + CO2 + NADH  (cytosol)
   Genes: ABUE39_RS23240

19. Prephenate dehydratase (PPNDH), EC 4.2.1.91
   H+ + Prephenate -> CO2 + H2O + Phenylpyruvate  (cytosol)
   Genes: WP_068740538.1